# Lipid metabolism > glycerolipid biosynthesis > phosphatidylethanolamine > lyso-phosphatidylethanolamine acyltransferase (LPEAT)

Organism: Avicennia marina
Source: MapMan bin assignment (PLAZA 5.0)

Genes assigned to this bin (4):
MSTRG.20781, MSTRG.1291, MSTRG.22297, MSTRG.25150

Identifier: 5.2.4.4
Parent bin: Lipid metabolism > glycerolipid biosynthesis > phosphatidylethanolamine
